One carbon pool by folate - Metamycoplasma arthritidis
KEGG pathway mat00670
Organism: Metamycoplasma arthritidis (Prokaryotes > Bacteria > Mycoplasmatota > Metamycoplasma)
The steps and any description are KEGG's general ones. This genome's genes are matched to them by orthology.
Class: Metabolism > Metabolism of cofactors and vitamins

C1-unit interconversion, prokaryotes (module M00140, partly present)
1) Tetrahydrofolate <=> 5,10-Methylenetetrahydrofolate. 5,10-Methylenetetrahydrofolate + Glycine + H2O <=> Tetrahydrofolate + L-Serine (R00945, EC 2.1.2.1). Catalysed by glycine hydroxymethyltransferase: glyA (MARTH_orf743).
2) 5,10-Methylenetetrahydrofolate <=> 5,10-Methenyltetrahydrofolate. 5,10-Methylenetetrahydrofolate + NADP+ <=> 5,10-Methenyltetrahydrofolate + NADPH (R01220, EC 1.5.1.5). Catalysed by methylenetetrahydrofolate dehydrogenase (NADP+) / methenyltetrahydrofolate cyclohydrolase: folD (MARTH_orf383).
3) 5,10-Methenyltetrahydrofolate <=> 10-Formyltetrahydrofolate. 5,10-Methenyltetrahydrofolate + H2O <=> 10-Formyltetrahydrofolate + H+ (R01655, EC 3.5.4.9). Catalysed by methylenetetrahydrofolate dehydrogenase (NADP+) / methenyltetrahydrofolate cyclohydrolase: folD.
4) 10-Formyltetrahydrofolate <=> Tetrahydrofolate. Reaction R00943. No gene is listed for this step.

Further reactions
10-Formyltetrahydrofolate => Tetrahydrofolate. L-Methionyl-tRNA + 10-Formyltetrahydrofolate <=> Tetrahydrofolate + N-Formylmethionyl-tRNA (R03940, EC 2.1.2.9). Catalysed by methionyl-tRNA formyltransferase: fmt (MARTH_orf816).
